A KEGG organism pathway
Organism: Bos indicus (zebu cattle) (Eukaryotes > Animals > Mammals > Artiodactyla)
Derived from the reference map by orthology, which does not show that the pathway is active here.

## Interactions and regulation (reference wiring, genes placed by orthology)
- NRCAM binds NRCAM.
- NRCAM activates the complex of NRP2 + PLXNA3 group (PLXNA3, PLXNA1, PLXNA4, PLXNA2), ANK2/ANK3, EZR and KCNQ2/KCNQ3.
- ANK2/ANK3 binds SPTBN5 group (SPTBN5, SPTBN1, SPTBN4, SPTAN1, SPTA1, SPTBN2).
- EZR binds ACTG1/ACTB.
- F11R binds F11R.
- F11R activates AFDN, RAPGEF6/RAPGEF2, the complex of PARD3 + PARD6A/PARD6G + PRKCI and TJP1/TJP2.
- RAPGEF6/RAPGEF2 activates RAP1A/RAP1B.
- AFDN activates RAP1A/RAP1B.
- NFASC binds NRCAM.
- CNTN1 binds NRCAM.
- GLDN binds NRCAM.
- NTN1 binds DCC.
- DCC activates PTK2, NCK1, PAK1 and PLCG1/PLCG2.
- PTK2 activates FYN/SRC.
- FYN/SRC activates RHOA.
- PLCG1/PLCG2 activates D-myo-Inositol 1,4,5-trisphosphate.
- PAK1 activates CDC42 and RAC1.
- NCK1 activates CDC42 and RAC1.
- NTN1 binds the complex of UNC5D group (UNC5D, UNC5B, UNC5C, UNC5A) + DCC.
- The complex of UNC5D group + DCC activates PTPN11/109570168 [PTPN11].
- SRC activates the complex of UNC5D group + DCC by phosphorylation.
- PTK2 activates the complex of UNC5D group + DCC by phosphorylation.
- ITGA5/ITGB3 binds F11R.
- ITGAL/ITGB2 binds F11R.
- JAM2/JAM3 binds JAM2.
- JAM2 activates the complex of PARD3 + PARD6A/PARD6G + PRKCI and TJP1/TJP2.
- ITGA4/ITGB1 binds JAM2.
- JAM2/JAM3 binds JAM3.
- JAM3 activates the complex of PARD3 + PARD6A/PARD6G + PRKCI and TJP1/TJP2.
- CXADR binds JAM3.
- ITGB2 binds JAM3.
- L1CAM binds L1CAM.
- L1CAM activates KDR, FGFR1, the complex of NRP1 + PLXNA3 group, ANK2/ANK3, EZR and MAP2.
- MAP2 binds TUBA8 group (TUBA8, TUBAL3, TUBA4A, TUBB4A, TUBB1, TUBB3, TUBB2A, TUBB, TUBB6, 109559138 [TUBA], 109559139 [TUBA], 109559140 [TUBA], 109559142 [TUBA], 109563249 [TUBA], 109570981 [TUBA], 109571090 [TUBA], 109571179 [TUBA], 109572490 [TUBA], 109577043 [TUBB]).
- CNTN1 binds L1CAM.
- GLDN binds NFASC.
- NFASC activates ANK2/ANK3, EZR and SCN8A.
- SLIT1/SLIT2 binds ROBO1/ROBO2.
- ROBO1/ROBO2 activates SRGAP1/SRGAP2/SRGAP3 and ABL1.
- ROBO1/ROBO2 inhibits AKT3/AKT2.
- ABL1 inhibits CTNNB1 by phosphorylation.
- CTNNB1 binds CDH2.
- SRGAP1/SRGAP2/SRGAP3 inhibits CDC42 and RHOA.
- ROBO3 activates ROBO1/ROBO2.
- ITGA5/ITGB3 binds JAM3.
- IGSF5 binds IGSF5.
- IGSF5 activates MAGI1.
- JAML/JAM3 binds CXADR.
- CXADR activates TJP1, MPDZ, MAGI1 and RAPGEF6.
- MAGI1 activates RAP1A/RAP1B.
- RAPGEF6 activates RAP1A/RAP1B.
- CXADR binds CXADR.
- NRCAM binds NFASC.
- The complex of CNTNAP1/109573310 [CNTNAP1] + CNTN1 binds NFASC.
- SLIT2 binds ROBO2.
- ROBO2 inhibits NCK1.
- ROBO2 activates SRGAP1/SRGAP2/SRGAP3.
- SRGAP1/SRGAP2/SRGAP3 inhibits the complex of MYH9 group (MYH9, MYH14, MYH10, MYH11) + MYL12A group (MYL12A, MYL9, MYL6B, MYL6, 109577777 [MYL12]).
- NCK1 activates the complex of WASL + PAK6 group (PAK6, PAK1, PAK3, PAK5).
- The complex of WASL + PAK6 group activates ACTG1/ACTB.
- NPHS1 activates NCK1.
- ESAM binds ESAM.
- ESAM activates MAGI1.
- CLMP binds CLMP.
- CLMP activates TJP1.
- JAML binds JAML.
- CXADR binds JAML.
- CNTN1 binds CNTN1.
- CNTN1 activates EPB41L2/EPB41L1/EPB41L3 and FYN.
- EPB41L2/EPB41L1/EPB41L3 binds SPTAN1/SPTA1/SPTBN2.
- NFASC binds CNTN1.
- L1CAM binds CNTN1.
- NRCAM binds CNTN1.
- PTPRZ1 binds CNTN1.
- CNTNAP1/109573310 [CNTNAP1] activates CNTN1.
- SLIT2 binds the complex of ROBO1 + ROBO4.
- The complex of ROBO1 + ROBO4 activates UNC5D group, CDC42, PXN and GIT1.
- UNC5D group inhibits KDR.
- GIT1 inhibits ARF6.
- ARF6 activates RAC1.
- PXN inhibits ARF6.
- CDC42 activates BAIAP2.
- BAIAP2 indirectly activates ACTG1/ACTB.
- SLIT3 binds the complex of ROBO1 + ROBO4.
- ITGA4/ITGB1 binds JAML.
- PTPRD/PTPRF/PTPRS binds PTPRD/PTPRF/PTPRS.
- PTPRD/PTPRF/PTPRS activates PPFIA1/109562548 [PPFIA]/109578041 [PPFIA], CASKIN2/CASKIN1 and TRIO.
- PPFIA1/109562548 [PPFIA]/109578041 [PPFIA] activates ERC1, RIMS1, GIT1 and GRIP1/GRIP2.
- TRIO activates RHOA and RAC1.
- LRFN5/LRFN4 binds PTPRD/PTPRF/PTPRS.
- LRRC4B binds PTPRD/PTPRF/PTPRS.
- LRRC4C binds PTPRF.
- NPHS1 binds NPHS1 and KIRREL3/KIRREL2/KIRREL1.
- KIRREL3/KIRREL2/KIRREL1 activates CD2AP, TJP1, NCK1/NCK2 and the complex of PARD3 + PARD6A/PARD6G + PRKCI.
- NCK1/NCK2 indirectly activates WASL.
- WASL indirectly activates ARPC5L group (ARPC5L, ARPC4, ARPC3, ARPC1B, ARPC1A, ACTR3B, ACTR3, ACTR2, ARPC2).
- ARPC5L group activates ACTG1/ACTB.
- TJP1 indirectly activates MAGI1.
- MAGI1 activates ACTG1/ACTB.
- CD2AP indirectly activates NPHS2.
- NPHS2 activates TRPC6 and ACTG1/ACTB.
- NPHS1 activates CD2AP, TJP1, NCK1/NCK2 and the complex of PARD3 + PARD6A/PARD6G + PRKCI.
- KIRREL3/KIRREL2/KIRREL1 binds NPHS1 and KIRREL3/KIRREL2/KIRREL1.
- 109575138 [NTRK3] binds PTPRS.
- PTPRS activates CTNNB1 by dephosphorylation.
- CTNNB1 binds CDH1.
- SLITRK1 group (SLITRK1, SLITRK4, SLITRK5, SLITRK6, SLITRK2) binds PTPRS.
- IL1RAPL2 binds PTPRD.
- PTPRD activates MTSS2/109568154 [MTSS1].
- IL1RAP binds PTPRD.
- NLGN3/NLGN1/NLGN2 binds PTPRD.
- MPZ/109578251 [MPZ] binds MPZ/109578251 [MPZ].
- MPZ/109578251 [MPZ] activates 109568715 [PMP2], PMP22 and MBP.
- FGA/FGB/FGG binds 109561581 [ICAM1].
- 109561581 [ICAM1] indirectly activates PRKCA/PRKCB/PRKCG via Calcium cation.
- 109561581 [ICAM1] indirectly activates RHOA/RAC1.
- 109561581 [ICAM1] activates MSN/RDX/EZR and ACTN1/ACTN4.
- RHOA/RAC1 indirectly activates PTK2, BCAR1, PXN and MYLK2/MYLK3/MYLK4.
- RHOA/RAC1 activates MSN/RDX/EZR and ACTN1/ACTN4.
- ACTN1/ACTN4 binds ACTG1/ACTB.
- MSN/RDX/EZR binds ACTG1/ACTB.
- PRKCA/PRKCB/PRKCG indirectly activates MAPK14/MAPK13, MAPK8/MAPK10/MAPK9 and MAPK1/MAPK3.
- ITGB2 binds 109561581 [ICAM1] and ICAM2/109573938 [ICAM2].
- ICAM2/109573938 [ICAM2] activates MSN/RDX/EZR and ACTN1/ACTN4.
- ITGAL/ITGB2 binds 109561581 [ICAM1], ICAM2/109573938 [ICAM2] and ICAM3.
- ICAM3 activates MSN/RDX/EZR and ACTN1/ACTN4.
- SLITRK1/SLITRK3/SLITRK2 binds PTPRD.
- NECTIN1/NECTIN4 binds NECTIN1.
- NECTIN1 activates AFDN.
- AFDN activates LMO7, SSX2IP, ACTN1/ACTN4, SORBS1, VCL and CDC42.
- SSX2IP activates ACTG1/ACTB.
- LMO7 activates ACTG1/ACTB.
- ACTN1/ACTN4 activates ACTG1/ACTB.
- CDC42 indirectly activates IQGAP1.
- RAP1A/RAP1B indirectly activates IQGAP1.
- SORBS1 activates ACTG1/ACTB.
- VCL activates ACTG1/ACTB.
- CD96 binds NECTIN1.
- NECTIN2 binds NECTIN2.
- NECTIN2 activates AFDN.
- TIGIT binds NECTIN2.
- GD1b/D-Galactosyl-N-acetyl-D-galactosaminyl-(N-acetylneuraminyl)-D-galactosyl-D-glucosylceramide/N-Acetylneuraminyl-D-galactosyl-N-acetyl-D-galactosaminyl-(N-acetylneuraminyl)-D-galactosyl-D-glucosylceramide binds MAG.
- MAG activates TUBA8 group and DYNLL1 group (DYNLL1, DYNLL2, 109555509 [DYNLL], 109557964 [DYNLL], 109557966 [DYNLL], 109565472 [DYNLL], 109566871 [DYNLL], 109567050 [DYNLL], 109567197 [DYNLL], 109575049 [DYNLL], 109575684 [DYNLL]).
- 109561650 [CLEC4L_M] binds ICAM2/109573938 [ICAM2] and ICAM3.
- SLAMF1 binds SLAMF1.
- SLAMF1 activates SH2D1B, PTPN6/PTPN11/109570168 [PTPN11], INPP5D and CSK.
- SH2D1B activates FYN.
- FYN activates PLCG1/PLCG2 by phosphorylation.
- PLCG1/PLCG2 indirectly activates Calcium cation.
- PLCG1/PLCG2 indirectly activates MAPK1/MAPK3.
- CD244 binds CD48.
- CD48 activates SH2D1B, PTPN6/PTPN11/109570168 [PTPN11], INPP5D and CSK.
- FYN/LCK activates PRKCQ and INPP5D by phosphorylation.
- INPP5D indirectly activates DOK1/DOK2.
- DOK1/DOK2 indirectly activates RASA1.
- CD226 binds NECTIN2.
- NECTIN1/NECTIN4 binds NECTIN4.
- NECTIN4 activates AFDN.
- CADM4 group (CADM4, CADM1, CADM2, CADM3, NECTIN1) binds CADM3.
- CADM3 activates MPP7/MPP3/PALS2 and EPB41L2/EPB41L1/EPB41L3.
- MPP7/MPP3/PALS2 indirectly activates ACTG1/ACTB.
- EPB41L2/EPB41L1/EPB41L3 indirectly activates ACTG1/ACTB.
- CADM1/CADM2/CADM3 binds CADM1.
- CADM1 activates MPP7/MPP3/PALS2 and EPB41L2/EPB41L1/EPB41L3.
- CD2 binds CD48.
- LY9 binds LY9.
- LY9 activates SH2D1B, PTPN6/PTPN11/109570168 [PTPN11], INPP5D and CSK.
- CD48 binds CD244.
- CD244 activates SH2D1B, PTPN6/PTPN11/109570168 [PTPN11], INPP5D and CSK.
- CD84 binds CD84.
- CD84 activates SH2D1B, PTPN6/PTPN11/109570168 [PTPN11], INPP5D and CSK.
- SLAMF6 binds SLAMF6.
- SLAMF6 activates SH2D1B, PTPN6/PTPN11/109570168 [PTPN11], INPP5D and CSK.
- SLAMF7 binds SLAMF7.
- SLAMF7 activates SH2D1B, PTPN6/PTPN11/109570168 [PTPN11], INPP5D and CSK.
- CRTAM binds CADM1.
- PVR/NECTIN2 binds CD226.
- CD226 activates the complex of ITGAL/ITGB2 + FYN and GRB2.
- GRB2 activates LCP2.
- GRB2 indirectly activates PIK3R3 group (PIK3R3, PIK3R2, PIK3R1, PIK3CA, PIK3CB, PIK3CD).
- PIK3R3 group indirectly activates AKT3/AKT2.
- AKT3/AKT2 inhibits FOXO1 by phosphorylation.
- LCP2 indirectly activates VAV3/VAV1/VAV2.
- VAV3/VAV1/VAV2 indirectly activates PLCG1/PLCG2.
- CD80 binds CD28.
- CD28 activates PIK3R3 group and GRB2.
- PIK3R3 group indirectly activates PDPK1.
- PDPK1 indirectly activates AKT3/AKT2.
- CD86 binds CD28.
- PVR/NECTIN2 binds TIGIT.
- TIGIT activates GRB2.
- GRB2 activates INPP5D.
- INPP5D indirectly inhibits MAP2K1/MAP2K2, PIK3R3 group and TRAF6.
- PVR/NECTIN1 binds CD96.
- CD96 activates GRB2.

## Genes
- MYLK2 (109567347): myosin light chain kinase 2, skeletal/cardiac muscle [K00907; EC 2.7.11.18]
- MYLK3 (109572727): myosin light chain kinase 3 isoform X1 [K00907; EC 2.7.11.18]
- MYLK4 (109577322): myosin light chain kinase family member 4 isoform X1 [K00907; EC 2.7.11.18]
- PIK3CA (109557823): LOW QUALITY PROTEIN: phosphatidylinositol 4,5-bisphosphate 3-kinase catalytic subunit alpha isoform [K00922; EC 2.7.1.153]
- PIK3CB (109559805): phosphatidylinositol 4,5-bisphosphate 3-kinase catalytic subunit beta isoform [K00922; EC 2.7.1.153]
- PIK3CD (109570415): phosphatidylinositol 4,5-bisphosphate 3-kinase catalytic subunit delta isoform [K00922; EC 2.7.1.153]
- PLCG1 (109567698): 1-phosphatidylinositol 4,5-bisphosphate phosphodiesterase gamma-1 [K01116; EC 3.1.4.11]
- CTNNB1 (109576112): catenin beta-1 [K02105]
- PIK3R3 (109556345): phosphoinositide-3-kinase regulatory subunit alpha/beta/delta [K02649]
- PIK3R2 (109561418): phosphatidylinositol 3-kinase regulatory subunit beta [K02649]
- PIK3R1 (109574805): LOW QUALITY PROTEIN: phosphatidylinositol 3-kinase regulatory subunit alpha [K02649]
- PRKCA (109573366): protein kinase C alpha type [K02677; EC 2.7.11.13]
- INPP5D (109556542): phosphatidylinositol 3,4,5-trisphosphate 5-phosphatase 1 [K03084; EC 3.1.3.86]
- TRAF6 (109565970): LOW QUALITY PROTEIN: TNF receptor-associated factor 6-like [K03175; EC 2.3.2.27]
- FGA (109571095): fibrinogen alpha chain [K03903]
- FGB (109571096): fibrinogen beta chain [K03904]
- FGG (109571094): fibrinogen gamma chain isoform X1 [K03905]
- PARD3 (109567918): partitioning defective 3 homolog [K04237]
- RASA1 (109562314): ras GTPase-activating protein 1 isoform X1 [K04352]
- RAP1A (109555931): ras-related protein Rap-1A [K04353]
- FGFR1 (109553304): fibroblast growth factor receptor 1 isoform X1 [K04362; EC 2.7.10.1]
- GRB2 (109574040): growth factor receptor-bound protein 2 [K04364]
- MAP2K1 (109564697): dual specificity mitogen-activated protein kinase kinase 1 isoform X1 [K04368; EC 2.7.12.2]
- MAP2K2 (109561751): dual specificity mitogen-activated protein kinase kinase 2 [K04369; EC 2.7.12.2]
- MAPK1 (109570973): mitogen-activated protein kinase 1 [K04371; EC 2.7.11.24]
- MAPK3 (109578667): mitogen-activated protein kinase 3 [K04371; EC 2.7.11.24]
- RAC1 (109578192): ras-related C3 botulinum toxin substrate 1 [K04392]
- CDC42 (109574100): cell division control protein 42 homolog [K04393]
- PAK1 (109554525): serine/threonine-protein kinase PAK 1 [K04409; EC 2.7.11.1]
- MAPK8 (109553773): mitogen-activated protein kinase 8 isoform X1 [K04440; EC 2.7.11.24]
- MAPK10 (109560650): mitogen-activated protein kinase 10 isoform X1 [K04440; EC 2.7.11.24]
- MAPK9 (109561331): mitogen-activated protein kinase 9 isoform X1 [K04440; EC 2.7.11.24]
- MAPK14 (109577010): mitogen-activated protein kinase 14 isoform X1 [K04441; EC 2.7.11.24]
- MAPK13 (109577419): mitogen-activated protein kinase 13 [K04441; EC 2.7.11.24]
- AKT3 (109570286): RAC-gamma serine/threonine-protein kinase isoform X1 [K04456; EC 2.7.11.1]
- AKT2 (109572496): RAC-beta serine/threonine-protein kinase [K04456; EC 2.7.11.1]
- RHOA (109576171): transforming protein RhoA [K04513]
- APP (109558723): amyloid beta A4 protein [K04520]
- IL1RAP (109556715): interleukin-1 receptor accessory protein isoform X1 [K04723]
- SCN8A (109559082): sodium channel protein type 8 subunit alpha [K04840]
- KCNA1 (109558839): potassium voltage-gated channel subfamily A member 1 [K04874]
- KCNA2 (109555954): potassium voltage-gated channel subfamily A member 2 [K04875]
- KCNA4 (109570048): potassium voltage-gated channel subfamily A member 4 [K04877]
- KCNA6 (109559736): potassium voltage-gated channel subfamily A member 6 [K04879]
- KCNQ2 (109567655): potassium voltage-gated channel subfamily KQT member 2 [K04927]
- KCNQ3 (109568184): LOW QUALITY PROTEIN: potassium voltage-gated channel subfamily KQT member 3 [K04928]
- TRPC6 (109569956): short transient receptor potential channel 6 [K04969]
- KDR (109560478): vascular endothelial growth factor receptor 2 [K05098; EC 2.7.10.1]
- 109575138: NT-3 growth factor receptor-like [K05101; EC 2.7.10.1]
- IL1RAPL2 (109555506): X-linked interleukin-1 receptor accessory protein-like 2 [K05170]
- CD80 (109576990): T-lymphocyte activation antigen CD80 [K05412]
- CD86 (109554436): T-lymphocyte activation antigen CD86 isoform X1 [K05413]
- BAIAP2 (109573824): brain-specific angiogenesis inhibitor 1-associated protein 2 isoform X1 [K05627]
- MAGI1 (109576115): membrane-associated guanylate kinase, WW and PDZ domain-containing protein 1 isoform X1 [K05631]
- CDH1 (109572856): cadherin-1 [K05689]
- ACTG1 (109573916): actin, cytoplasmic 2 [K05692]
- ACTB (109578544): actin, cytoplasmic 1 [K05692]
- PTPRF (109556400): receptor-type tyrosine-protein phosphatase F isoform X1 [K05695; EC 3.1.3.48]
- PTPN6 (109558908): tyrosine-protein phosphatase non-receptor type 6 isoform X1 [K05697; EC 3.1.3.48]
- ACTN1 (109565282): alpha-actinin-1 isoform X1 [K05699]
- ACTN4 (109572506): alpha-actinin-4 isoform X1 [K05699]
- VCL (109553704): vinculin isoform X1 [K05700]
- TJP1 (109575369): tight junction protein ZO-1 isoform X1 [K05701]
- AFDN (109564121): afadin isoform X1 [K05702]
- FYN (109563811): tyrosine-protein kinase Fyn isoform X1 [K05703; EC 2.7.10.2]
- SRC (109567428): proto-oncogene tyrosine-protein kinase Src [K05704; EC 2.7.10.2]
- ITGAL (109578145): integrin alpha-L [K05718]
- ITGB1 (109567924): integrin beta-1 isoform X1 [K05719]
- PTK2 (109568429): LOW QUALITY PROTEIN: focal adhesion kinase 1 [K05725; EC 2.7.10.2]
- BCAR1 (109572528): breast cancer anti-estrogen resistance protein 1 [K05726]
- CSK (109575552): tyrosine-protein kinase CSK [K05728; EC 2.7.10.4]
- VAV3 (109556793): guanine nucleotide exchange factor VAV3 [K05730]
- VAV1 (109560955): proto-oncogene vav [K05730]
- VAV2 (109565687): LOW QUALITY PROTEIN: guanine nucleotide exchange factor VAV2 [K05730]
- PAK3 (109555415): serine/threonine-protein kinase PAK 3 [K05733; EC 2.7.11.1]
- PAK6 (109564925): serine/threonine-protein kinase PAK 6 [K05735; EC 2.7.11.1]
- PAK5 (109567943): serine/threonine-protein kinase PAK 5 [K05736; EC 2.7.11.1]
- GIT1 (109574032): ARF GTPase-activating protein GIT1 [K05737]
- ARPC5L (109566463): actin-related protein 2/3 complex subunit 5-like protein isoform X1 [K05754]
- ARPC4 (109576104): actin-related protein 2/3 complex subunit 4 [K05755]
- ARPC3 (109571388): actin-related protein 2/3 complex subunit 3 [K05756]
- ARPC1B (109566896): actin-related protein 2/3 complex subunit 1B [K05757]
- ARPC1A (109578095): actin-related protein 2/3 complex subunit 1A [K05757]
- ARPC2 (109570492): actin-related protein 2/3 complex subunit 2 [K05758]
- PXN (109571069): paxillin isoform X1 [K05760]
- RDX (109569566): radixin [K05762]
- MSN (109555193): moesin [K05763]
- LYN (109568555): tyrosine-protein kinase Lyn isoform X1 [K05854; EC 2.7.10.2]
- LCK (109572368): tyrosine-protein kinase Lck [K05856; EC 2.7.10.2]
- PLCG2 (109572707): 1-phosphatidylinositol 4,5-bisphosphate phosphodiesterase gamma-2 isoform X1 [K05859; EC 3.1.4.11]
- PRKCI (109558232): protein kinase C iota type [K06069; EC 2.7.11.13]
- NECTIN1 (109568807): LOW QUALITY PROTEIN: nectin-1 [K06081]
- LMO7 (109566883): LIM domain only protein 7 isoform X1 [K06084]
- SSX2IP (109556130): afadin- and alpha-actinin-binding protein isoform X1 [K06085]
- SORBS1 (109579053): sorbin and SH3 domain-containing protein 1 isoform X1 [K06086]
- F11R (109578437): junctional adhesion molecule A isoform X1 [K06089]
- PARD6A (109572619): partitioning defective 6 homolog alpha isoform X1 [K06093]
- PARD6G (109577957): partitioning defective 6 homolog gamma [K06093]
- MPDZ (109562881): multiple PDZ domain protein [K06095]
- TJP2 (109562940): tight junction protein 2 [K06098]
- SPTAN1 (109566517): spectrin alpha chain, non-erythrocytic 1 isoform X1 [K06114]
- SPTA1 (109578943): spectrin alpha chain, erythrocytic 1 [K06114]
- SPTBN5 (109564337): LOW QUALITY PROTEIN: spectrin beta chain, non-erythrocytic 5 [K06115]
- SPTBN1 (109566079): spectrin beta chain, non-erythrocytic 1 isoform X1 [K06115]
- SPTBN4 (109573011): spectrin beta chain, non-erythrocytic 4 [K06115]
- PDPK1 (109578066): 3-phosphoinositide-dependent protein kinase 1 [K06276; EC 2.7.11.1]
- CD2 (109555873): T-cell surface antigen CD2 [K06449]
- ITGB2 (109560786): integrin beta-2 [K06464]
- CD28 (109569809): T-cell-specific surface glycoprotein CD28 [K06470]
- CD48 (109578523): CD48 antigen [K06479]
- ITGA4 (109565881): integrin alpha-4 isoform X1 [K06483]
- ITGA5 (109558343): integrin alpha-5 [K06484]
- ICAM3 (109561585): intercellular adhesion molecule 3 [K06486]
- 109561581: intercellular adhesion molecule 1 [K06490]
- NCAM2 (109562148): neural cell adhesion molecule 2 [K06491]
- NCAM1 (109569890): neural cell adhesion molecule 1 isoform X1 [K06491]
- ITGB3 (109574140): integrin beta-3 isoform X1 [K06493]
- CD84 (109578536): CD84 antigen [K06511]
- CD96 (109571122): CD96 antigen [K06517]
- ICAM2 (109573936): intercellular adhesion molecule 2 isoform X1 [K06523]
- 109573938: intercellular adhesion molecule 2 [K06523]
- NECTIN2 (109572641): nectin-2 isoform X1 [K06531]
- SLAMF1 (109578530): signaling lymphocytic activation molecule family member 1 [K06536]
- PVR (109572759): poliovirus receptor [K06539]
- L1CAM (109555392): neural cell adhesion molecule L1 isoform X1 [K06550]
- 109561650: C-type lectin domain family 4 member L/M [K06563]
- CD226 (109577994): CD226 antigen [K06567]
- LY9 (109578472): lymphocyte antigen 9 [K06570]
- CD244 (109578461): natural killer cell receptor 2B4 isoform X1 [K06582]
- NECTIN4 (109556668): nectin-4 [K06593]
- ABL1 (109566554): tyrosine-protein kinase ABL1 [K06619; EC 2.7.10.2]
- NRP1 (109567922): neuropilin-1 isoform X1 [K06724]
- SLAMF7 (109578515): SLAM family member 7 [K06733]
- JAM2 (109559245): junctional adhesion molecule B [K06735]
- CDH2 (109577925): cadherin-2 [K06736]
- ROBO1 (109561454): roundabout homolog 1 isoform X1 [K06753]
- ROBO2 (109562192): roundabout homolog 2 [K06754]
- ROBO3 (109554181): roundabout homolog 3 [K06755]
- NRCAM (109557394): neuronal cell adhesion molecule isoform X1 [K06756]
- NFASC (109570098): neurofascin [K06757]
- CNTN1 (109559214): contactin-1 isoform X1 [K06759]
- DCC (109577700): netrin receptor DCC [K06765]
- MPZ (109578222): myelin protein P0 [K06770]
- 109578251: LOW QUALITY PROTEIN: myelin protein P0-like [K06770]
- MAG (109572349): myelin-associated glycoprotein [K06771]
- PTPRD (109562887): receptor-type tyrosine-protein phosphatase delta isoform X1 [K06777; EC 3.1.3.48]
- PTPRS (109561724): receptor-type tyrosine-protein phosphatase S isoform X1 [K06778; EC 3.1.3.48]
- CADM3 (109578901): cell adhesion molecule 3 isoform X1 [K06780]
- CADM1 (109569654): cell adhesion molecule 1 isoform X1 [K06781]
- CADM2 (109562222): cell adhesion molecule 2 [K06782]
- CADM4 (109571744): cell adhesion molecule 4 [K06783]
- ROBO4 (109554465): roundabout homolog 4 [K06784]
- JAM3 (109554463): junctional adhesion molecule C [K06785]
- IGSF5 (109560483): junctional adhesion molecule 4 [K06786]
- ESAM (109554472): endothelial cell-selective adhesion molecule [K06787]
- CXADR (109559838): coxsackievirus and adenovirus receptor isoform X1 [K06788]
- CLMP (109568814): adipocyte-specific adhesion molecule [K06789]
- NRP2 (109569849): neuropilin 2 [K06819]
- PLXNA3 (109555407): LOW QUALITY PROTEIN: plexin-A3 [K06820]
- PLXNA1 (109556950): plexin-A1 [K06820]
- PLXNA4 (109557640): plexin-A4 [K06820]
- PLXNA2 (109570440): LOW QUALITY PROTEIN: plexin-A2 [K06820]
- SLIT1 (109578986): slit homolog 1 protein [K06838]
- SLIT2 (109560361): slit homolog 2 protein isoform X1 [K06839]
- NTN1 (109574337): netrin-1 [K06843]
- SLIT3 (109574654): LOW QUALITY PROTEIN: slit homolog 3 protein [K06850]
- FOXO1 (109566997): forkhead box protein O1 [K07201]
- 109570168: tyrosine-protein phosphatase non-receptor type 11-like [K07293; EC 3.1.3.48]
- PTPN11 (109570927): tyrosine-protein phosphatase non-receptor type 11 [K07293; EC 3.1.3.48]
- LCP2 (109574975): lymphocyte cytosolic protein 2 isoform X1 [K07361]
- NCK1 (109560012): cytoplasmic protein NCK1 isoform X1 [K07365]
- 109559138: tubulin alpha-1A chain isoform X1 [K07374]
- 109559139: tubulin alpha-1C chain [K07374]
- 109559140: tubulin alpha-1C chain-like [K07374]
- 109559142: tubulin alpha-1B chain [K07374]
- TUBA8 (109559787): tubulin alpha-8 chain [K07374]
- 109563249: tubulin alpha-1A chain-like [K07374]
- TUBAL3 (109568071): tubulin alpha chain-like 3 [K07374]
- 109570981: tubulin alpha-3 chain-like [K07374]
- TUBA4A (109571050): tubulin alpha-4A chain [K07374]
- 109571090: tubulin alpha-1D chain [K07374]
- 109571179: tubulin alpha-3 chain [K07374]
- 109572490: tubulin alpha-1C chain-like [K07374]
- TUBB4A (109561689): tubulin beta-4A chain [K07375]
- TUBB1 (109567288): tubulin beta-1 chain [K07375]
- TUBB3 (109572609): tubulin beta-3 chain isoform X1 [K07375]
- 109577043: tubulin beta-2B chain [K07375]
- TUBB2A (109577044): tubulin beta-2A chain [K07375]
- TUBB (109577071): tubulin beta chain [K07375]
- TUBB6 (109577918): tubulin beta-6 chain [K07375]
- NLGN3 (109555491): neuroligin-3 isoform X1 [K07378]
- NLGN1 (109562860): neuroligin-1 [K07378]
- NLGN2 (109573240): neuroligin-2 [K07378]
- 109573310: contactin-associated protein 1-like [K07379]
- CNTNAP1 (109574304): contactin-associated protein 1 [K07379]
- CNTNAP2 (109558029): contactin-associated protein-like 2 [K07380]
- UNC5D (109553342): netrin receptor UNC5D [K07521]
- UNC5B (109553853): netrin receptor UNC5B isoform X1 [K07521]
- UNC5C (109559996): netrin receptor UNC5C [K07521]
- UNC5A (109560990): netrin receptor UNC5A [K07521]
- LRRC4C (109570005): leucine-rich repeat-containing protein 4C [K07523]
- SRGAP1 (109559280): SLIT-ROBO Rho GTPase-activating protein 1 isoform X1 [K07526]
- SRGAP2 (109570436): SLIT-ROBO Rho GTPase-activating protein 2 isoform X1 [K07526]
- SRGAP3 (109576345): SLIT-ROBO Rho GTPase-activating protein 3 isoform X1 [K07526]
- RAP1B (109559248): ras-related protein Rap-1b [K07836]
- ARF6 (109565013): ADP-ribosylation factor 6 [K07941]
- SH2D1B (109577968): SH2 domain-containing protein 1B isoform X1 [K07989]
- EZR (109564088): ezrin [K08007]
- RAPGEF2 (109571167): rap guanine nucleotide exchange factor 2 [K08018]
- RAPGEF6 (109561827): rap guanine nucleotide exchange factor 6 [K08020]
- PTPRZ1 (109557574): receptor-type tyrosine-protein phosphatase zeta isoform X1 [K08114; EC 3.1.3.48]
- TRIO (109574820): triple functional domain protein [K08810; EC 2.7.11.1]
- ANK2 (109560237): ankyrin-2 isoform X1 [K09255]
- ANK3 (109553687): LOW QUALITY PROTEIN: ankyrin-3 [K09259]
- MYH9 (109559517): myosin-9 isoform X1 [K10352]
- MYH14 (109571787): myosin-14 [K10352]
- MYH10 (109573877): myosin-10 isoform X1 [K10352]
- MYH11 (109578288): LOW QUALITY PROTEIN: myosin-11 [K10352]
- 109555509: dynein light chain 1, cytoplasmic-like [K10418]
- 109557964: dynein light chain 1, cytoplasmic-like [K10418]
- 109557966: dynein light chain 1, cytoplasmic-like [K10418]
- 109565472: dynein light chain 1, cytoplasmic-like [K10418]
- 109566871: dynein light chain 1, cytoplasmic-like [K10418]
- 109567050: dynein light chain 1, cytoplasmic-like [K10418]
- 109567197: dynein light chain 1, cytoplasmic-like [K10418]
- DYNLL1 (109571444): LOW QUALITY PROTEIN: dynein light chain 1, cytoplasmic [K10418]
- DYNLL2 (109574059): dynein light chain 2, cytoplasmic [K10418]
- 109575049: LOW QUALITY PROTEIN: dynein light chain 1, cytoplasmic-like [K10418]
- 109575684: dynein light chain 1, cytoplasmic-like [K10418]
- MAP2 (109570302): microtubule-associated protein 2 isoform X1 [K10430]
- MYL6B (109559372): myosin light chain 6B [K12751]
- MYL6 (109559373): myosin light polypeptide 6 isoform X1 [K12751]
- MYL9 (109567416): myosin regulatory light polypeptide 9 [K12755]
- 109577777: myosin regulatory light polypeptide 9 isoform X1 [K12757]
- MYL12A (109577779): myosin regulatory light chain 12B [K12757]
- CD2AP (109577188): CD2-associated protein [K13738]
- DOK1 (109565899): docking protein 1 isoform X1 [K14752]
- RIMS1 (109563702): regulating synaptic membrane exocytosis protein 1 [K15291]
- ERC1 (109559773): ELKS/RAB6-interacting/CAST family member 1 [K16072]
- TIGIT (109575725): T-cell immunoreceptor with Ig and ITIM domains [K16350]
- LRFN4 (109554364): leucine-rich repeat and fibronectin type-III domain-containing protein 4 isoform X1 [K16357]
- LRFN5 (109575505): leucine-rich repeat and fibronectin type-III domain-containing protein 5 [K16358]
- LRRC4B (109571901): leucine-rich repeat-containing protein 4B [K16360]
- CRTAM (109570041): cytotoxic and regulatory T-cell molecule [K16361]
- GLDN (109565119): gliomedin [K16364]
- IQGAP1 (109575386): ras GTPase-activating-like protein IQGAP1 [K16848]
- SLAMF6 (109578570): SLAM family member 6 [K16852]
- ACTR2 (109566217): actin-related protein 2 [K17260]
- MBP (109577769): myelin basic protein isoform X1 [K17269]
- PRKCQ (109567889): protein kinase C theta type [K18052; EC 2.7.11.13]
- NPHS2 (109570299): podocin isoform X1 [K18268]
- ACTR3B (109557815): actin-related protein 3B isoform X1 [K18584]
- ACTR3 (109568436): actin-related protein 3 [K18584]
- PMP22 (109574029): peripheral myelin protein 22 [K19289]
- PRKCB (109578560): protein kinase C beta type isoform X1 [K19662; EC 2.7.11.13]
- PRKCG (109572998): protein kinase C gamma type [K19663; EC 2.7.11.13]
- NCK2 (109566126): cytoplasmic protein NCK2 [K19862]
- 109568154: metastasis suppressor protein 1-like [K20128]
- MTSS2 (109571599): MTSS1-like protein [K20128]
- DOK2 (109563097): docking protein 2 [K20234]
- GRIP1 (109559254): glutamate receptor-interacting protein [K20251]
- GRIP2 (109576274): glutamate receptor-interacting protein [K20251]
- CASKIN2 (109573724): CASK-interacting protein [K21952]
- CASKIN1 (109578060): CASK-interacting protein [K21952]
- WASL (109557585): neural Wiskott-Aldrich syndrome protein [K23612]
- SPTBN2 (109554137): LOW QUALITY PROTEIN: spectrin beta chain, non-erythrocytic 2 [K23932]
- EPB41L2 (109563942): band 4.1-like protein 2 isoform X1 [K23961]
- EPB41L1 (109567412): band 4.1-like protein 1 isoform X1 [K23961]
- EPB41L3 (109577891): band 4.1-like protein 3 isoform X1 [K23961]
- MPP7 (109568012): MAGUK p55 subfamily member 7 [K24049]
- MPP3 (109573846): MAGUK p55 subfamily member 3 [K24049]
- NPHS1 (109572326): nephrin [K24496]
- 109568715: myelin P2 protein [K24977]
- SLITRK1 (109567132): SLIT and NTRK-like protein 1 [K25832]
- SLITRK2 (109555432): SLIT and NTRK-like protein 2 [K25833]
- SLITRK3 (109564400): LOW QUALITY PROTEIN: SLIT and NTRK-like protein 3 [K25834]
- SLITRK4 (109555511): SLIT and NTRK-like protein 4 [K25835]
- SLITRK5 (109567074): SLIT and NTRK-like protein 5 [K25836]
- SLITRK6 (109566898): SLIT and NTRK-like protein 6 [K25837]
- KIRREL3 (109554084): kin of IRRE-like protein 3 [K25874]
- KIRREL2 (109571702): kin of IRRE-like protein 2 [K25874]
- KIRREL1 (109579054): LOW QUALITY PROTEIN: kin of IRRE-like protein 1 [K25874]
- PPFIA1 (109554427): liprin-alpha-1 [K26226]
- 109562548: LOW QUALITY PROTEIN: liprin-alpha-1-like [K26226]
- 109578041: LOW QUALITY PROTEIN: liprin-alpha-1-like [K26226]
- JAML (109569888): junctional adhesion molecule-like [K28137]
- PALS2 (109565146): MAGUK p55 subfamily member 6 isoform X1 [K28619]

This pathway is IgSF CAM signaling - Bos indicus (zebu cattle).
KEGG pathway biu04517
